Organism: Zea mays
Source: MapMan bin assignment (PLAZA 5.0)

Genes assigned to this bin (6):
LOC100193779, LOC100217305, LOC100274089, LOC100279481, LOC542407, LOC542756

MapMan bin: External stimuli response > pathogen > defense mechanisms > systemic acquired resistance (SAR) > NPR1-interactive transcription factor (TGA)
Identifier: 26.9.3.1.2
Parent bin: External stimuli response > pathogen > defense mechanisms > systemic acquired resistance (SAR)
